Tetrahydrofolate interconversion in Ornithinicoccus hortensis

Class: One-carbon metabolism. Proteins placed by automatic annotation (unreviewed entries).

Member: glycine hydroxymethyltransferase (EC 2.1.2.1). Genes: glyA (FB467_0142, A0A542YLW6), glyA (FB467_3149, A0A542YV78)
  (6R)-5,10-methylene-5,6,7,8-tetrahydrofolate + glycine + H2O = (6S)-5,6,7,8-tetrahydrofolate + L-serine [RHEA:15481]
Member: methylenetetrahydrofolate reductase (NADH) (EC 1.5.1.54); methylenetetrahydrofolate reductase [NAD(P)H] (EC 1.5.1.20). Genes: FB467_3065 (A0A542YUY3)
  (6S)-5-methyl-5,6,7,8-tetrahydrofolate + NAD(+) = (6R)-5,10-methylene-5,6,7,8-tetrahydrofolate + NADH + H(+) [RHEA:19821]
Member: formate--tetrahydrofolate ligase (EC 6.3.4.3). Genes: fhs (FB467_3064, A0A542YUY7)
  (6S)-5,6,7,8-tetrahydrofolate + formate + ATP = (6R)-10-formyltetrahydrofolate + ADP + phosphate [RHEA:20221]
Member: methylenetetrahydrofolate dehydrogenase (NADP(+)) (EC 1.5.1.5); methenyltetrahydrofolate cyclohydrolase (EC 3.5.4.9). Genes: folD (FB467_1338, A0A542YQP1)
  (6R)-5,10-methylene-5,6,7,8-tetrahydrofolate + NADP(+) = (6R)-5,10-methenyltetrahydrofolate + NADPH [RHEA:22812]
  (6R)-5,10-methenyltetrahydrofolate + H2O = (6R)-10-formyltetrahydrofolate + H(+) [RHEA:23700]
Other members. Genes: FB467_0352 (A0A542YMH5)
